MapMan bin: Lipid metabolism > glycerolipid biosynthesis > phosphatidate > endoplasmic reticulum phosphatidate biosynthesis > glycerol-3-phosphate acyltransferase (GPAT9)
Species: Gossypium hirsutum
Database: MapMan bin assignment (PLAZA 5.0)
Identifier: 5.2.1.2.3
Parent bin: Lipid metabolism > glycerolipid biosynthesis > phosphatidate > endoplasmic reticulum phosphatidate biosynthesis

Genes assigned to this bin (4):
Gohir.A03G209200 Gohir.A04G125200 Gohir.D02G230900 Gohir.D04G170000
